Organism: Leucopsar rothschildi. Proteins placed by automatic annotation (unreviewed entries).

Sub-pathway: L-glutamate 5-semialdehyde from L-glutamate
Step 2 of 2: glutamate-5-semialdehyde dehydrogenase (EC 1.2.1.41); glutamate 5-kinase (EC 2.7.2.11). Genes: Aldh18a1 (LEUROT_R14485, A0A7K8EIJ3)
  L-glutamate 5-semialdehyde + phosphate + NADP(+) = L-glutamyl 5-phosphate + NADPH + H(+) [RHEA:19541]
  L-glutamate + ATP = L-glutamyl 5-phosphate + ADP [RHEA:14877]

Sub-pathway: L-glutamate 5-semialdehyde from L-ornithine
Step 1 of 1: ornithine aminotransferase (EC 2.6.1.13). Genes: Oat (LEUROT_R03207, A0A7K8EKS2)
  a 2-oxocarboxylate + L-ornithine = L-glutamate 5-semialdehyde + an L-alpha-amino acid [RHEA:13877]
  L-ornithine + 2-oxoglutarate = L-glutamate 5-semialdehyde + L-glutamate [RHEA:25160]

Sub-pathway: L-proline from L-glutamate 5-semialdehyde
Step 1 of 1: pyrroline-5-carboxylate reductase (EC 1.5.1.2). Genes: Pycr2 (LEUROT_R11702, A0A7K8E996), Pycr3 (LEUROT_R09726, A0A7K8EBF6)
  L-proline + NADP(+) = (S)-1-pyrroline-5-carboxylate + NADPH + 2 H(+) [RHEA:14109]
  L-proline + NAD(+) = (S)-1-pyrroline-5-carboxylate + NADH + 2 H(+) [RHEA:14105]

Pathway: L-proline biosynthesis (amino-acid biosynthesis) in Leucopsar rothschildi.
